Brast07G127300 targets
Brachypodium stacei, PlantRegMap

Method: promoter motif matches that lie in conserved elements or pass the FunTFBS conservation filter

Targets with a functional binding site (FunTFBS) (6):
Brast01G123500, Brast02G199700, Brast05G147300, Brast06G061100, Brast07G033800, Brast07G177000

Targets with a motif in a conserved element (42):
Brast01G090400, Brast01G124200, Brast01G164700, Brast01G188200, Brast01G191400, Brast01G204100, Brast01G209500, Brast01G235200, Brast01G344500, Brast01G347500, Brast01G403400, Brast02G020400, Brast02G062800, Brast02G073200, Brast02G115300, Brast02G145300, Brast02G266200, Brast02G278600, Brast02G278700, Brast02G300500, Brast02G313300, Brast02G381600, Brast03G018400, Brast03G051700, Brast03G125500,
Brast03G186400, Brast04G151800, Brast04G227200, Brast04G283700, Brast04G303600, Brast05G063400, Brast05G114400, Brast05G293700, Brast06G189900, Brast07G032400, Brast07G132700, Brast08G046400, Brast08G148500, Brast09G032300, Brast09G068700, Brast09G159000, Brast09G268800
